Organism: Oryza alta
Source: MapMan bin assignment (PLAZA 5.0)

Cyclin component (2):
GWHGAZTO076473, GWHGAZTO026581

Component (2):
GWHGAZTO034651, GWHGAZTO083558

Scaffolding component TFB3 (4):
GWHGAZTO011929, GWHGAZTO037130, GWHGAZTO063941, GWHGAZTO085992

MapMan bin: RNA biosynthesis > RNA polymerase II-dependent transcription > transcription initiation > TFIIh basal transcription factor complex > CAK kinase module
Identifier: 15.3.3.5.2
Parent bin: RNA biosynthesis > RNA polymerase II-dependent transcription > transcription initiation > TFIIh basal transcription factor complex
Child terms with annotated genes: RNA biosynthesis > RNA polymerase II-dependent transcription > transcription initiation > TFIIh basal transcription factor complex > CAK kinase module > cyclin component (2); RNA biosynthesis > RNA polymerase II-dependent transcription > transcription initiation > TFIIh basal transcription factor complex > CAK kinase module > cyclin-dependent kinase component (2); RNA biosynthesis > RNA polymerase II-dependent transcription > transcription initiation > TFIIh basal transcription factor complex > CAK kinase module > scaffolding component TFB3 (4)
